A KEGG organism pathway
Organism: Paracoccus contaminans (Prokaryotes > Bacteria > Alphaproteobacteria > Paracoccus)
Derived from the reference map by orthology, which does not show that the pathway is active here.

Genes
- B0A89_09635: endonuclease III [K10773; EC 3.2.2.-, 4.2.99.18]
- B0A89_01150: uracil-DNA glycosylase [K03648; EC 3.2.2.27]
- B0A89_06860: A/G-specific adenine glycosylase [K03575; EC 3.2.2.31]
- B0A89_08715: DNA-formamidopyrimidine glycosylase [K10563; EC 3.2.2.23, 4.2.99.18]
- B0A89_07150: 3-methyladenine DNA glycosylase [K01247; EC 3.2.2.21]
- B0A89_07395: uracil-DNA glycosylase [K21929; EC 3.2.2.27]
- B0A89_13600: uracil-DNA glycosylase [K21929; EC 3.2.2.27]
- B0A89_07930: exodeoxyribonuclease III [K01142; EC 3.1.11.2]
- B0A89_08610: exodeoxyribonuclease III [K01142; EC 3.1.11.2]
- B0A89_09880: DNA polymerase I [K02335; EC 2.7.7.7]
- B0A89_00685: single-stranded-DNA-specific exonuclease RecJ [K07462; EC 3.1.-.-]
- B0A89_01655: DNA ligase (NAD(+)) LigA [K01972; EC 6.5.1.2]

Name of this pathway: Base excision repair - Paracoccus contaminans
KEGG pathway pcon03410
Class: Genetic Information Processing > Replication and repair
